Proline biosynthesis in Candidatus Jettenia caeni

Genome GCA_030583625.1 (Planctomycetota); 3 of 4 orthologous groups present.

- ProB, Glutamate 5-kinase (COG0263; EC 2.7.2.11): QY317_17420 (WKZ15670.1, 380 aa)
- ProA, Gamma-glutamyl phosphate reductase (COG0014; EC 1.2.1.41): QY317_14795 (WKZ15160.1, 432 aa)
- ProC, Pyrroline-5-carboxylate reductase (COG0345; EC 1.5.1.2): QY317_11385 (WKZ14506.1, 271 aa)
Not found in this genome: OCDMu (COG2423)
